L-kynurenine degradation in Cryobacterium fucosi

Class: Amino-acid degradation. Proteins placed by automatic annotation (unreviewed entries).

Sub-pathway: L-alanine and anthranilate from L-kynurenine
Step 1 of 1: kynureninase (EC 3.7.1.3). Genes: E3T48_00150 (A0A4R9BGP5)
  L-kynurenine + H2O = anthranilate + L-alanine + H(+) [RHEA:16813]
  3-hydroxy-L-kynurenine + H2O = 3-hydroxyanthranilate + L-alanine + H(+) [RHEA:25143]
